Organism: Sphingobium indicum UT26S, genome GCF_000091125.1 (Alphaproteobacteria); 11 of 14 orthologous groups of one pathway present.

- GlnS, Glutamyl-tRNA synthetase (COG0008; EC 6.1.1.17): SJA_RS01560 (WP_013038941.1, 443 aa), SJA_RS03760 (WP_013039297.1, 300 aa), SJA_RS04195 (WP_049775032.1, 484 aa)
  tRNA(Glu) + L-glutamate + ATP = L-glutamyl-tRNA(Glu) + AMP + diphosphate
- HemB, Delta-aminolevulinic acid dehydratase (porphobilinogen synthase) (COG0113; EC 4.2.1.24): SJA_RS09890 (WP_013040376.1, 331 aa)
  2 5-aminolevulinate = porphobilinogen + 2 H2O + H(+)
- HemC, Porphobilinogen deaminase (COG0181; EC 2.5.1.61): SJA_RS01540 (WP_013038938.1, 308 aa)
  4 porphobilinogen + H2O = hydroxymethylbilane + 4 NH4(+)
- HemD, Uroporphyrinogen-III synthase (COG1587; EC 4.2.1.75): SJA_RS01545 (WP_007686951.1, 222 aa)
  hydroxymethylbilane = uroporphyrinogen III + H2O
- HemE, Uroporphyrinogen-III decarboxylase (COG0407; EC 4.1.1.37): SJA_RS16665 (WP_013041557.1, 353 aa)
  uroporphyrinogen III + 4 H(+) = coproporphyrinogen III + 4 CO2
- HemF, Coproporphyrinogen III oxidase, oxygen-dependent (COG0408; EC 1.3.3.3): SJA_RS14455 (WP_013041174.1, 283 aa)
  coproporphyrinogen III + O2 + 2 H(+) = protoporphyrinogen IX + 2 CO2 + 2 H2O
- HemN, Coproporphyrinogen III oxidase, SAM-dependent (COG0635; EC 1.3.98.3): SJA_RS13410 (WP_013040970.1, 391 aa), SJA_RS16955 (WP_013053655.1, 438 aa)
  coproporphyrinogen III + 2 S-adenosyl-L-methionine = protoporphyrinogen IX + 2 5'-deoxyadenosine + 2 L-methionine + 2 CO2
- HemY, Protoporphyrinogen IX oxidase (COG1232; EC 1.3.3.4): SJA_RS01475 (WP_013038929.1, 508 aa)
  protoporphyrinogen IX + 3 O2 = protoporphyrin IX + 3 H2O2
- HemJ, Protoporphyrinogen oxidase HemJ (COG1981; EC 1.3.99.-): SJA_RS16660 (WP_013041556.1, 146 aa)
- HemH, Protoheme ferro-lyase (ferrochelatase) (COG0276; EC 4.99.1.1): SJA_RS04825 (WP_013039497.1, 326 aa)
- CysG2, Siroheme synthase (precorrin-2 oxidase/ferrochelatase domain) (COG1648; EC 1.3.1.76): SJA_RS13625 (WP_013041004.1, 252 aa)
  precorrin-2 + NAD(+) = sirohydrochlorin + NADH + 2 H(+)
Not found in this genome: HemA (COG0373), HemL (COG0001), FldA (COG0716)

Pathway or system: Heme biosynthesis.
